Sec pathway in Winkia neuii UMB0125

Genome GCF_002860645.2 (Actinomycetota); 6 of 9 orthologous groups present.

- SecA, Preprotein translocase subunit SecA (COG0653): CYJ20_RS03310 (WP_004806038.1, 914 aa)
- SecE, Preprotein translocase subunit SecE (COG0690): CYJ20_RS08070 (WP_004807399.1, 74 aa)
- SecY, Preprotein translocase subunit SecY (COG0201): CYJ20_RS02510 (WP_004805729.1, 432 aa)
- Srp, Signal recognition particle GTPase Srp/Ffh (COG0541): CYJ20_RS06465 (WP_004804683.1, 525 aa)
- FtsY, Signal recognition particle GTPase FtsY (COG0552): CYJ20_RS06485 (WP_004804676.1, 387 aa)
- YidC, Membrane protein insertase Oxa1/YidC/SpoIIIJ (COG0706): CYJ20_RS10385 (WP_004807833.1, 468 aa)
Not found in this genome: SecB (COG1952), SecG (COG1314), Oxa1 (COG1422)
